Porphyrin metabolism - Marinibacterium sp. SX1
KEGG pathway masx00860
Organism: Marinibacterium sp. SX1 (Prokaryotes > Bacteria > Alphaproteobacteria > Marinibacterium)
Projected from a reference pathway through KEGG orthologs, so not all of it need apply to this organism.
Only part of this genome's gene assignments is listed here.
Class: Metabolism > Metabolism of cofactors and vitamins

Porphyrins are a group of chemical compounds with the backbone ring structure consisting of four linked pyrrole units. Metal complexes of porphyrins, as well as those of corrinoids with the one-carbon shorter ring structure, play important biological roles. They include iron-containing heme, magnesium-containing chlorophyll, nickel-containing coenzyme F430 and cobalt-containing cobamide (such as vitamin B12 coenzyme) as shown in this map.

Heme biosynthesis, animals and fungi, glycine => heme (module M00868, partly present):
Step 1: Glycine => 5-Aminolevulinate. Succinyl-CoA + Glycine <=> 5-Aminolevulinate + CoA + CO2 (R00830, EC 2.3.1.37). Catalysed by 5-aminolevulinate synthase: hemA (ACK3BB_17210).
Step 2: 5-Aminolevulinate => Porphobilinogen. 2 5-Aminolevulinate <=> Porphobilinogen + 2 H2O (R00036, EC 4.2.1.24). Catalysed by porphobilinogen synthase: hemB (ACK3BB_13950).
Step 3: Porphobilinogen => Hydroxymethylbilane. Reaction R00084.
Step 4: Hydroxymethylbilane => Uroporphyrinogen III. Reaction R03165.
Step 5: Uroporphyrinogen III => Coproporphyrinogen III. Uroporphyrinogen III <=> Coproporphyrinogen III + 4 CO2 (R03197, EC 4.1.1.37). Catalysed by uroporphyrinogen decarboxylase: hemE (ACK3BB_05375).
Step 6: Coproporphyrinogen III => Protoporphyrinogen IX. Coproporphyrinogen III + Oxygen <=> Protoporphyrinogen IX + 2 CO2 + 2 H2O (R03220, EC 1.3.3.3). Catalysed by coproporphyrinogen III oxidase: hemF (ACK3BB_05360).
Step 7: Protoporphyrinogen IX => Protoporphyrin. Reaction R03222.
Step 8: Protoporphyrin => Heme. Reaction R00310.

Further reactions:
Cobalt-sirohydrochlorin => Cobalt-factor III. Cobalt-sirohydrochlorin + S-Adenosyl-L-methionine <=> Cobalt-factor III + S-Adenosyl-L-homocysteine (R05808, EC 2.1.1.151). Catalysed by precorrin-2/cobalt-factor-2 C20-methyltransferase: cobI (ACK3BB_07510).
Precorrin 2 => Precorrin 3A. S-Adenosyl-L-methionine + Precorrin 2 <=> S-Adenosyl-L-homocysteine + Precorrin 3A + H+ (R03948, EC 2.1.1.130). Catalysed by precorrin-2/cobalt-factor-2 C20-methyltransferase: cobI.
Hydrogenobyrinate a,c diamide => Cob(II)yrinate a,c diamide. Hydrogenobyrinate a,c diamide + Cobalt ion + ATP + H2O <=> Cob(II)yrinate a,c diamide + Orthophosphate + ADP + H+ (R05227, EC 6.6.1.2). Catalysed by cobaltochelatase CobT: cobT (ACK3BB_09885).
L-Glutamate => L-Glutamyl-tRNA(Glu). tRNA(Glu) + L-Glutamate + ATP <=> L-Glutamyl-tRNA(Glu) + Diphosphate + AMP (R05578, EC 6.1.1.17). Catalysed by glutamyl-tRNA synthetase: gltX (ACK3BB_06920), gltX (ACK3BB_15195).
Uroporphyrinogen I => Coproporphyrinogen I. Uroporphyrinogen I <=> Coproporphyrinogen I + 4 CO2 (R04972, EC 4.1.1.37). Catalysed by uroporphyrinogen decarboxylase: hemE.
